Organism: Fragaria vesca subsp. Vesca
Source: Fvesca_vescaCyc enzyme list, placed on PMN pathways by enzyme name (computationally predicted pathway/genome database)

Reaction steps:
1. L-tyrosine + dioxygen + a reduced [NADPH-hemoprotein reductase] => N-hydroxy-L-tyrosine + H2O + an oxidized [NADPH-hemoprotein reductase] + H+ (EC 1.14.13.41)
   no enzyme is linked to this step in the database
2. N-hydroxy-L-tyrosine + dioxygen + a reduced [NADPH-hemoprotein reductase] => N,N-dihydroxy-L-tyrosine + an oxidized [NADPH-hemoprotein reductase] + H2O (EC 1.14.13.41)
   no enzyme is linked to this step in the database
3. H+ + N,N-dihydroxy-L-tyrosine => (E)-4-hydroxyphenylacetaldehyde oxime + CO2 + H2O (EC 1.14.13.41)
   no enzyme is linked to this step in the database
4. (E)-4-hydroxyphenylacetaldehyde oxime => (Z)-[(4-hydroxyphenyl)acetaldehyde oxime]
   no enzyme is linked to this step in the database
5. (Z)-[(4-hydroxyphenyl)acetaldehyde oxime] => 4-hydroxyphenylacetonitrile + H2O
   no enzyme is linked to this step in the database
6. 4-hydroxyphenylacetonitrile + dioxygen + a reduced [NADPH-hemoprotein reductase] => (S)-4-hydroxymandelonitrile + H2O + an oxidized [NADPH-hemoprotein reductase] (EC 1.14.13.42)
   enzyme: hydroxyphenylacetonitrile 2-monooxygenase, encoded by FvH4_4g25390
7. UDP-α-D-glucose + (S)-4-hydroxymandelonitrile => H+ + UDP + dhurrin (EC 2.4.1.85)
   enzyme: UDP-glucose:p-hydroxymandelonitrile-O-glucosyltransferase, encoded by FvH4_6g39813, FvH4_6g39871, FvH4_6g40070, FvH4_3g17550, FvH4_5g36980, FvH4_5g37000, FvH4_5g37020

Genes (8): FvH4_4g25390, FvH4_6g39813, FvH4_6g39871, FvH4_6g40070, FvH4_3g17550, FvH4_5g36980, FvH4_5g37000, FvH4_5g37020

The pathway described above is: dhurrin biosynthesis

Identifier: PWY-861
Pathway class: Cyanogenic Glucoside Biosynthesis
Evidence in the reference record: computational

Summary (from the reference record of this pathway):
Dhurrin is a cyanogenic glucoside produced by seedlings of Sorghum bicolor. It functions as a plant defense compound. [PMID 11312134, 10585420]
